Organism: Aspergillus tanneri. Proteins placed by automatic annotation (unreviewed entries).

Sub-pathway: xanthine from guanine
Step 1 of 1: guanine deaminase (EC 3.5.4.3). Genes: EYZ11_009998 (A0A4S3J6Q5)
  guanine + H2O + H(+) = xanthine + NH4(+) [RHEA:14665]

Pathway: guanine degradation (purine metabolism) in Aspergillus tanneri.
